Organism: Eubacterium barkeri. Proteins placed by automatic annotation (unreviewed entries).

Sub-pathway: isocitrate from oxaloacetate
Step 1 of 2: citrate synthase (unknown stereospecificity) (EC 2.3.3.16); citrate (Si)-synthase (EC 2.3.3.1). Genes: SAMN04488579_1071 (A0A1H3EEX2), SAMN04488579_1355 (A0A1H3JW30)
  oxaloacetate + acetyl-CoA + H2O = citrate + CoA + H(+) [RHEA:16845]

Pathway: tricarboxylic acid cycle (carbohydrate metabolism) in Eubacterium barkeri.
